Heme O biosynthesis in Paenibacillus terrae

Class: Porphyrin-containing compound metabolism. Proteins placed by automatic annotation (unreviewed entries).

Sub-pathway: heme O from protoheme
Step 1 of 1: heme o synthase (EC 2.5.1.141). Genes: ctaB (QD47_06870, A0A0D7X4H1)
  heme b + (2E,6E)-farnesyl diphosphate + H2O = Fe(II)-heme o + diphosphate [RHEA:28070]
